Transport, extracellular in Brevibacterium linens BS258
Subsystem of EMBL GEMs Brevibacterium linens BS258, a genome-scale metabolic model of Brevibacterium linens BS258. It holds 46 reactions and 34 genes.
The model file names no subsystems; reactions are grouped by the subsystem or pathway that their identifiers have in BiGG, VMH, KEGG or MetaCyc, so a group may be only a fragment of its pathway.

reaction | equation | compartment | EC | gene rule | PMID
ABUTt2r: 4 aminobutyrate reversible transport in via proton symport | 4-Aminobutanoate [extracellular space] + H+ [extracellular space] ⇌ 4-Aminobutanoate [cytosol] + H+ [cytosol] | several | - | WP_082819586.1 | -
ACACt2: Acetoacetate transport via proton symport | Acetoacetate [extracellular space] + H+ [extracellular space] ⇌ Acetoacetate [cytosol] + H+ [cytosol] | several | - | WP_062862362.1 | -
ACALDt: Acetaldehyde reversible transport | Acetaldehyde [extracellular space] ⇌ Acetaldehyde [cytosol] | several | - | none (spontaneous) | -
ACNAMt2: N-acetylneuraminate proton symport | N-Acetylneuraminate [extracellular space] + H+ [extracellular space] → N-Acetylneuraminate [cytosol] + H+ [cytosol] | several | - | WP_082819309.1 | -
AKGt2r: 2 oxoglutarate reversible transport via symport | 2-Oxoglutarate [extracellular space] + H+ [extracellular space] ⇌ 2-Oxoglutarate [cytosol] + H+ [cytosol] | several | - | WP_062862053.1 | -
ALAt2r: L alanine reversible transport via proton symport | L-Alanine [extracellular space] + H+ [extracellular space] ⇌ L-Alanine [cytosol] + H+ [cytosol] | several | - | WP_039206220.1 or WP_062860473.1 or WP_062862556.1 | -
ALAt4: Alanine-Sodium symporter | L-Alanine [extracellular space] + Sodium [extracellular space] → L-Alanine [cytosol] + Sodium [cytosol] | several | - | WP_062860473.1 | -
ARGt5r: ARGtiDF | L-Arginine [extracellular space] ⇌ L-Arginine [cytosol] | several | - | WP_062862709.1 | -
BUTt2r: Butyrate transport via proton symport, reversible | Butyrate (n-C4:0) [extracellular space] + H+ [extracellular space] ⇌ Butyrate (n-C4:0) [cytosol] + H+ [cytosol] | several | - | WP_062862362.1 | -
BZt: Benzoate transport (diffusion) | Benzoate [extracellular space] ⇌ Benzoate [cytosol] | several | - | none (spontaneous) | -
CADVt: Lysine/Cadaverine antiporter | 1,5-Diaminopentane [cytosol] + H+ [extracellular space] + L-Lysine [extracellular space] → H+ [cytosol] + L-Lysine [cytosol] + 1,5-Diaminopentane [extracellular space] | several | - | - | -
LYSt5r: LYStiDF | L-Lysine [extracellular space] ⇌ L-Lysine [cytosol] | several | - | WP_062862709.1 | -
CHLt2: Choline transport via proton symport | Choline [extracellular space] + H+ [extracellular space] ⇌ Choline [cytosol] + H+ [cytosol] | several | - | WP_062862361.1 | -
CO2t: CO2 transporter via diffusion | CO2 [extracellular space] ⇌ CO2 [cytosol] | several | - | none (spontaneous) | -
DADNt2: Deoxyadenosine transport in via proton symport | Deoxyadenosine [extracellular space] + H+ [extracellular space] → Deoxyadenosine [cytosol] + H+ [cytosol] | several | - | WP_062860621.1 | -
D_LACt2: D lactate transport via proton symport | H+ [extracellular space] + D-Lactate [extracellular space] ⇌ H+ [cytosol] + D-Lactate [cytosol] | several | - | WP_062862511.1 or WP_062862876.1 | -
DRIBabc: Deoxyribose transport via ABC system | ATP [cytosol] + H2O [cytosol] + Deoxyribose [extracellular space] → ADP [cytosol] + H+ [cytosol] + Phosphate [cytosol] + Deoxyribose [cytosol] | several | - | - | -
GLYALDt: Glyceraldehyde facilitated diffusion | D-Glyceraldehyde [extracellular space] ⇌ D-Glyceraldehyde [cytosol] | several | - | WP_062861263.1 | -
GLYCLTt2r: Glycolate transport via proton symport, reversible | Glycolate [extracellular space] + H+ [extracellular space] ⇌ Glycolate [cytosol] + H+ [cytosol] | several | - | WP_062862511.1 | -
GLYCt: Glycerol transport via channel | Glycerol [cytosol] ⇌ Glycerol [extracellular space] | several | - | WP_062861263.1 | -
GLYt2r: Glycine reversible transport via proton symport | Glycine [extracellular space] + H+ [extracellular space] ⇌ Glycine [cytosol] + H+ [cytosol] | several | - | WP_062860473.1 | -
GSNt2: Guanosine transport in via proton symport | Guanosine [extracellular space] + H+ [extracellular space] → Guanosine [cytosol] + H+ [cytosol] | several | - | WP_062860621.1 | -
GUAt2r: Guanine reversible transport via proton symport | Guanine [extracellular space] + H+ [extracellular space] → Guanine [cytosol] + H+ [cytosol] | several | - | WP_062861123.1 | -
H2Ot: H2O transport via diffusion | H2O [extracellular space] ⇌ H2O [cytosol] | several | - | none (spontaneous) | -
H2St | Hydrogen sulfide [extracellular space] ⇌ Hydrogen sulfide [cytosol] | several | - | none (spontaneous) | -
HXANt2r: Hypoxanthine reversible transport via proton symport | H+ [extracellular space] + Hypoxanthine [extracellular space] → H+ [cytosol] + Hypoxanthine [cytosol] | several | - | WP_062861123.1 | -
IDONt2r: L-idonate transport via proton symport, reversible | H+ [extracellular space] + L-Idonate [extracellular space] ⇌ H+ [cytosol] + L-Idonate [cytosol] | several | 3.6.3 | WP_062862099.1 | -
Kt2r: Potassium reversible transport  via proton symport | H+ [extracellular space] + Potassium [extracellular space] → H+ [cytosol] + Potassium [cytosol] | several | - | WP_039206517.1 or WP_062861496.1 or (WP_039206517.1 and WP_082819528.1) | -
L_LACt2r: L lactate reversible transport via proton symport | H+ [extracellular space] + L-Lactate [extracellular space] ⇌ H+ [cytosol] + L-Lactate [cytosol] | several | - | WP_062862511.1 or WP_082819315.1 | -
LYSt2r: L lysine reversible transport via proton symport | H+ [extracellular space] + L-Lysine [extracellular space] → H+ [cytosol] + L-Lysine [cytosol] | several | - | WP_062861475.1 | -
NAt3_1: Sodium proton antiporter  HNA is 11 | Sodium [cytosol] + H+ [extracellular space] → H+ [cytosol] + Sodium [extracellular space] | several | - | WP_062862331.1 or WP_062862602.1 or WP_062862644.1 or WP_062862645.1 or WP_062862646.1 | -
NH4t: Ammonia reversible transport | Ammonium [extracellular space] ⇌ Ammonium [cytosol] | several | - | WP_062861972.1 (can also be spontaneous) | -
NOt: NO transport (diffusion) | Nitric oxide [extracellular space] ⇌ Nitric oxide [cytosol] | several | - | - | -
O2t: O2 transport  diffusion | O2 [extracellular space] ⇌ O2 [cytosol] | several | - | none (spontaneous) | -
ORNt: Ornithine transport via diffusion | Ornithine [extracellular space] ⇌ Ornithine [cytosol] | several | - | WP_062862709.1 | -
PIt2r: Phosphate reversible transport via symport | H+ [extracellular space] + Phosphate [extracellular space] ⇌ H+ [cytosol] + Phosphate [cytosol] | several | - | WP_062241174.1 | -
PNTOt2: Pantothenate reversible transport via proton symport | H+ [extracellular space] + (R)-Pantothenate [extracellular space] ⇌ H+ [cytosol] + (R)-Pantothenate [cytosol] | several | - | WP_062861266.1 | -
PROt2r: L proline reversible transport via proton symport | H+ [extracellular space] + L-Proline [extracellular space] ⇌ H+ [cytosol] + L-Proline [cytosol] | several | - | WP_039206299.1 or WP_082819261.1 or WP_082819309.1 | -
PROt4: Na+/Proline-L symporter | Sodium [extracellular space] + L-Proline [extracellular space] → Sodium [cytosol] + L-Proline [cytosol] | several | - | WP_039206299.1 or WP_039209576.1 | -
PYRt2: Pyruvate transport in via proton symport | H+ [extracellular space] + Pyruvate [extracellular space] ⇌ H+ [cytosol] + Pyruvate [cytosol] | several | - | WP_082819315.1 | -
SO4t4_2: SO4t4 2 | 2 Sodium [extracellular space] + Sulfate [extracellular space] → 2 Sodium [cytosol] + Sulfate [cytosol] | several | - | WP_062861512.1 | -
SPMDt3: Spermidine transport out via proton antiport | Spermidine [cytosol] + H+ [extracellular space] → H+ [cytosol] + Spermidine [extracellular space] | several | - | WP_082819296.1 | -
SUCCt2r: Succinate transport via proton symport | H+ [extracellular space] + Succinate [extracellular space] ⇌ H+ [cytosol] + Succinate [cytosol] | several | - | WP_062860778.1 | -
THMt2: Thiamine transport in via proton symport | H+ [extracellular space] + Thiamin [extracellular space] → H+ [cytosol] + Thiamin [cytosol] | several | - | - | -
UREAt: Urea transport via facilitate diffusion | Urea [extracellular space] ⇌ Urea [cytosol] | several | - | WP_062861263.1 | -
XTSNt2: Xanthosine transport in via proton symport | H+ [extracellular space] + Xanthosine [extracellular space] ⇌ H+ [cytosol] + Xanthosine [cytosol] | several | - | WP_062860621.1 | -